Fluorobenzoate degradation - Spongiibacter sp. IMCC21906
KEGG pathway spoi00364
Organism: Spongiibacter sp. IMCC21906 (Prokaryotes > Bacteria > other Gammaproteobacteria > Spongiibacter)
Derived from the reference map by orthology, which does not show that the pathway is active here.
Class: Metabolism > Xenobiotics biodegradation and metabolism

[Reactions]
  2-Fluorobenzoate => 2-Fluorocyclohexadiene-cis,cis-1,2-diol-1-carboxylate. 2-Fluorobenzoate + NADH + H+ + Oxygen <=> 2-Fluorocyclohexadiene-cis,cis-1,2-diol-1-carboxylate + NAD+ (R08100, EC 1.14.12.10). Catalysed by benzoate/toluate 1,2-dioxygenase subunit alpha: IMCC21906_00399; benzoate/toluate 1,2-dioxygenase subunit beta: IMCC21906_00398.
  2-Fluorobenzoate => 6-Fluorocyclohexadiene-cis,cis-1,2-diol-1-carboxylate. 2-Fluorobenzoate + NADH + H+ + Oxygen <=> 6-Fluorocyclohexadiene-cis,cis-1,2-diol-1-carboxylate + NAD+ (R08101, EC 1.14.12.10). Catalysed by benzoate/toluate 1,2-dioxygenase subunit alpha: IMCC21906_00399; benzoate/toluate 1,2-dioxygenase subunit beta: IMCC21906_00398.
  5-Fluoromuconolactone => 2-Maleylacetate. 5-Fluoromuconolactone + H2O <=> 2-Maleylacetate + Hydrofluoric acid (R08120, EC 3.1.1.45). Catalysed by carboxymethylenebutenolidase: IMCC21906_00313.
  4-Fluoromuconolactone => 2-Maleylacetate. 4-Fluoromuconolactone + H2O <=> 2-Maleylacetate + Hydrofluoric acid (R08121, EC 3.1.1.45). Catalysed by carboxymethylenebutenolidase: IMCC21906_00313.
  3-Fluorobenzoate => 3-Fluorocyclohexadiene-cis,cis-1,2-diol-1-carboxylate. 3-Fluorobenzoate + NADH + Oxygen + H+ <=> 3-Fluorocyclohexadiene-cis,cis-1,2-diol-1-carboxylate + NAD+ (R08108, EC 1.14.12.10). Catalysed by benzoate/toluate 1,2-dioxygenase subunit alpha: IMCC21906_00399; benzoate/toluate 1,2-dioxygenase subunit beta: IMCC21906_00398.
  3-Fluorobenzoate => 5-Fluorocyclohexadiene-cis,cis-1,2-diol-1-carboxylate. 3-Fluorobenzoate + NADH + H+ + Oxygen <=> 5-Fluorocyclohexadiene-cis,cis-1,2-diol-1-carboxylate + NAD+ (R08109, EC 1.14.12.10). Catalysed by benzoate/toluate 1,2-dioxygenase subunit alpha: IMCC21906_00399; benzoate/toluate 1,2-dioxygenase subunit beta: IMCC21906_00398.
  4-Fluorobenzoate => 4-Fluorocyclohexadiene-cis,cis-1,2-diol-1-carboxylate. 4-Fluorobenzoate + NADH + H+ + Oxygen <=> 4-Fluorocyclohexadiene-cis,cis-1,2-diol-1-carboxylate + NAD+ (R08110, EC 1.14.12.10). Catalysed by benzoate/toluate 1,2-dioxygenase subunit alpha: IMCC21906_00399; benzoate/toluate 1,2-dioxygenase subunit beta: IMCC21906_00398.
